Chorismate biosynthesis in Chamaesiphon minutus PCC 6605

Class: Metabolic intermediate biosynthesis. Proteins placed by automatic annotation (unreviewed entries).

Sub-pathway: chorismate from D-erythrose 4-phosphate and phosphoenolpyruvate
Step 1 of 7: 3-deoxy-7-phosphoheptulonate synthase (EC 2.5.1.54). Genes: Cha6605_5510 (K9UNK3)
  D-erythrose 4-phosphate + phosphoenolpyruvate + H2O = 7-phospho-2-dehydro-3-deoxy-D-arabino-heptonate + phosphate [RHEA:14717]
Step 2 of 7: 3-dehydroquinate synthase (EC 4.2.3.4). Genes: aroB (Cha6605_4243, K9UK37)
  7-phospho-2-dehydro-3-deoxy-D-arabino-heptonate = 3-dehydroquinate + phosphate [RHEA:21968]
Step 3 of 7: 3-dehydroquinate dehydratase (EC 4.2.1.10). Genes: aroQ (Cha6605_4904, K9ULZ3)
  3-dehydroquinate = 3-dehydroshikimate + H2O [RHEA:21096]
Step 4 of 7: shikimate dehydrogenase (NADP(+)) (EC 1.1.1.25). Genes: aroE (Cha6605_2938, K9UGL6)
  shikimate + NADP(+) = 3-dehydroshikimate + NADPH + H(+) [RHEA:17737]
Step 5 of 7: shikimate kinase (EC 2.7.1.71). Genes: aroK (Cha6605_3918, K9UL19)
  shikimate + ATP = 3-phosphoshikimate + ADP + H(+) [RHEA:13121]
Step 6 of 7: 3-phosphoshikimate 1-carboxyvinyltransferase (EC 2.5.1.19). Genes: aroA (Cha6605_4865, K9UMB6)
  3-phosphoshikimate + phosphoenolpyruvate = 5-O-(1-carboxyvinyl)-3-phosphoshikimate + phosphate [RHEA:21256]
Step 7 of 7: chorismate synthase (EC 4.2.3.5). Genes: aroC (Cha6605_0572, K9UAK5)
  5-O-(1-carboxyvinyl)-3-phosphoshikimate = chorismate + phosphate [RHEA:21020]
